# Phenylalanine, tyrosine and tryptophan biosynthesis - Idiomarina sp. X4
KEGG pathway idi00400
Organism: Idiomarina sp. X4 (Prokaryotes > Bacteria > other Gammaproteobacteria > Idiomarina)
Derived from the reference map by orthology, which does not show that the pathway is active here.
Class: Metabolism > Amino acid metabolism

[Shikimate pathway, phosphoenolpyruvate + erythrose-4P => chorismate (module M00022, complete in this genome)]
(1) Phosphoenolpyruvate + D-Erythrose 4-phosphate => 2-Dehydro-3-deoxy-D-arabino-heptonate 7-phosphate. Phosphoenolpyruvate + D-Erythrose 4-phosphate + H2O <=> 2-Dehydro-3-deoxy-D-arabino-heptonate 7-phosphate + Orthophosphate (R01826, EC 2.5.1.54). Catalysed by 3-deoxy-7-phosphoheptulonate synthase: CWC33_11740.
(2) 2-Dehydro-3-deoxy-D-arabino-heptonate 7-phosphate => 3-Dehydroquinate. 2-Dehydro-3-deoxy-D-arabino-heptonate 7-phosphate <=> 3-Dehydroquinate + Orthophosphate (R03083, EC 4.2.3.4). Catalysed by 3-dehydroquinate synthase: CWC33_06315.
(3) 3-Dehydroquinate <=> 3-Dehydroshikimate. 3-Dehydroquinate <=> 3-Dehydroshikimate + H2O (R03084, EC 4.2.1.10). Catalysed by 3-dehydroquinate dehydratase II: aroQ (CWC33_07290).
(4) 3-Dehydroshikimate <=> Shikimate. Shikimate + NADP+ <=> 3-Dehydroshikimate + NADPH + H+ (R02413, EC 1.1.1.25). Catalysed by shikimate dehydrogenase: CWC33_05380.
(5) Shikimate => Shikimate 3-phosphate. ATP + Shikimate <=> ADP + Shikimate 3-phosphate (R02412, EC 2.7.1.71). Catalysed by shikimate kinase: CWC33_06320.
(6) Shikimate 3-phosphate <=> 5-O-(1-Carboxyvinyl)-3-phosphoshikimate. Phosphoenolpyruvate + Shikimate 3-phosphate <=> Orthophosphate + 5-O-(1-Carboxyvinyl)-3-phosphoshikimate (R03460, EC 2.5.1.19). Catalysed by 3-phosphoshikimate 1-carboxyvinyltransferase: aroA (CWC33_11550).
(7) 5-O-(1-Carboxyvinyl)-3-phosphoshikimate => Chorismate. 5-O-(1-Carboxyvinyl)-3-phosphoshikimate <=> Chorismate + Orthophosphate (R01714, EC 4.2.3.5). Catalysed by chorismate synthase: CWC33_00655.

[Tryptophan biosynthesis, chorismate => tryptophan (module M00023, complete in this genome)]
(1) Chorismate => Anthranilate. Chorismate + Ammonia <=> Anthranilate + Pyruvate + H2O (R00985, EC 4.1.3.27). Catalysed by anthranilate synthase component I: CWC33_09790; anthranilate synthase component II: CWC33_09785. Alternatively: Chorismate + L-Glutamine <=> Anthranilate + Pyruvate + L-Glutamate (R00986, EC 4.1.3.27). Catalysed by anthranilate synthase component I: CWC33_09790; anthranilate synthase component II: CWC33_09785.
(2) Anthranilate <=> N-(5-Phospho-D-ribosyl)anthranilate. N-(5-Phospho-D-ribosyl)anthranilate + Diphosphate <=> Anthranilate + 5-Phospho-alpha-D-ribose 1-diphosphate (R01073, EC 2.4.2.18). Catalysed by anthranilate phosphoribosyltransferase: trpD (CWC33_09780).
(3) N-(5-Phospho-D-ribosyl)anthranilate <=> 1-(2-Carboxyphenylamino)-1-deoxy-D-ribulose 5-phosphate (R03509, EC 5.3.1.24). Catalysed by indole-3-glycerol phosphate synthase / phosphoribosylanthranilate isomerase: CWC33_09775.
(4) 1-(2-Carboxyphenylamino)-1-deoxy-D-ribulose 5-phosphate <=> Indoleglycerol phosphate. 1-(2-Carboxyphenylamino)-1-deoxy-D-ribulose 5-phosphate <=> Indoleglycerol phosphate + CO2 + H2O (R03508, EC 4.1.1.48). Catalysed by indole-3-glycerol phosphate synthase / phosphoribosylanthranilate isomerase: CWC33_09775.
(5) Indoleglycerol phosphate <=> L-Tryptophan. L-Serine + Indoleglycerol phosphate <=> L-Tryptophan + D-Glyceraldehyde 3-phosphate + H2O (R02722, EC 4.2.1.20). Catalysed by tryptophan synthase alpha chain: CWC33_09765; tryptophan synthase beta chain: trpB (CWC33_09770).

[Phenylalanine biosynthesis, chorismate => phenylpyruvate => phenylalanine (module M00024, partly present)]
(1) Chorismate <=> Prephenate (R01715, EC 5.4.99.5). Catalysed by chorismate mutase / prephenate dehydrogenase: CWC33_09950.
(2) Prephenate => Phenylpyruvate. Prephenate <=> Phenylpyruvate + H2O + CO2 (R01373, EC 4.2.1.51). Catalysed by prephenate dehydratase: CWC33_05305.
(3) Phenylpyruvate <=> L-Phenylalanine. L-Phenylalanine + 2-Oxoglutarate <=> Phenylpyruvate + L-Glutamate (R00694, EC 2.6.1.1, 2.6.1.9). Catalysed by aspartate aminotransferase: CWC33_09595; histidinol-phosphate aminotransferase: CWC33_09430, CWC33_11545.

[Tyrosine biosynthesis, chorismate => HPP => tyrosine (module M00025, partly present)]
(1) Chorismate <=> Prephenate. Reaction R01715 (CWC33_09950), as in step 1 of module M00024.
(2) Prephenate <=> 3-(4-Hydroxyphenyl)pyruvate. Prephenate + NAD+ <=> 3-(4-Hydroxyphenyl)pyruvate + CO2 + NADH + H+ (R01728, EC 1.3.1.12). Catalysed by chorismate mutase / prephenate dehydrogenase: CWC33_09950.
(3) 3-(4-Hydroxyphenyl)pyruvate <=> L-Tyrosine. L-Tyrosine + 2-Oxoglutarate <=> 3-(4-Hydroxyphenyl)pyruvate + L-Glutamate (R00734, EC 2.6.1.1, 2.6.1.9). Catalysed by aspartate aminotransferase: CWC33_09595; histidinol-phosphate aminotransferase: CWC33_09430, CWC33_11545.

[Further reactions]
- L-Arogenate => L-Phenylalanine. L-Arogenate <=> L-Phenylalanine + H2O + CO2 (R00691, EC 4.2.1.51). Catalysed by prephenate dehydratase: CWC33_05305.
- Indoleglycerol phosphate <=> Indole. Indoleglycerol phosphate <=> Indole + D-Glyceraldehyde 3-phosphate (R02340, EC 4.2.1.20). Catalysed by tryptophan synthase alpha chain: CWC33_09765; tryptophan synthase beta chain: trpB.
- Indole => L-Tryptophan. L-Serine + Indole <=> L-Tryptophan + H2O (R00674, EC 4.2.1.20). Catalysed by tryptophan synthase alpha chain: CWC33_09765; tryptophan synthase beta chain: trpB.
- L-Phenylalanine => L-Tyrosine. Tetrahydrobiopterin + L-Phenylalanine + Oxygen <=> Dihydrobiopterin + L-Tyrosine + H2O (R01795, EC 1.14.16.1). Catalysed by phenylalanine-4-hydroxylase: CWC33_12545.

[Modules complete in this genome]
- Shikimate pathway, phosphoenolpyruvate + erythrose-4P => chorismate (M00022)
- Tryptophan biosynthesis, chorismate => tryptophan (M00023)
